Nucleoside diphosphate kinase 6 (Nucleoside diphosphate kinase 7, NME7, UniProt Q5E9Y9)

Organism: Bos taurus
EC: 2.7.4.6

Function
Major role in the synthesis of nucleoside triphosphates other than ATP. The ATP gamma phosphate is transferred to the NDP beta phosphate via a ping-pong mechanism, using a phosphorylated active-site intermediate (By similarity).

Reactions catalysed
Adenosine triphosphate + Guanosine diphosphate <=> Adenosine diphosphate + Guanosine triphosphate
Adenosine triphosphate + dGDP => Adenosine diphosphate + dGTP
Adenosine triphosphate + dADP <=> Adenosine diphosphate + Deoxyadenosine triphosphate
Adenosine triphosphate + IDP <=> Adenosine diphosphate + Inosine triphosphate
Uridine triphosphate + Adenosine diphosphate <=> Uridine 5'-diphosphate + Adenosine triphosphate
Cytidine triphosphate + Adenosine diphosphate <=> CDP + Adenosine triphosphate
dCDP + Adenosine triphosphate => dCTP + Adenosine diphosphate
dTDP + Adenosine triphosphate <=> Thymidine 5'-triphosphate + Adenosine diphosphate
Deoxyuridine triphosphate + Adenosine diphosphate => dUDP + Adenosine triphosphate